Clusters of the STRING functional association network
Organism: Terasakiispira papahanaumokuakeensis

Mixed, incl. RTX calcium-binding nonapeptide repeat, and Domain of unknown function DUF4347: ODC02204.1 (Hypothetical protein); ODC02205.1 (Hypothetical protein); ODC02737.1 (Hypothetical protein); ODC03041.1 (Hypothetical protein); ODC04104.1 (Exopolygalacturonate lyase); ODC04371.1 (YiuR); ODC04390.1 (Hypothetical protein); ODC04406.1 (Hypothetical protein); ODC04846.1 (Hypothetical protein); ODC04847.1 (Hypothetical protein); ODC04853.1 (Hypothetical protein)
RTX calcium-binding nonapeptide repeat, and Domain of unknown function DUF4347: ODC02204.1 (Hypothetical protein); ODC02205.1 (Hypothetical protein); ODC04371.1 (YiuR); ODC04390.1 (Hypothetical protein); ODC04406.1 (Hypothetical protein); ODC04853.1 (Hypothetical protein)
Mixed, incl. Secondary metabolite biosynthetic process, and Menaquinone metabolic process: ODC05139.1 (Multidrug ABC transporter permease/ATP-binding protein); ODC05157.1 (Esterase); ODC02926.1 (Hypothetical protein); menD (2-succinyl-5-enolpyruvyl-6-hydroxy-3- cyclohexene-1-carboxylic-acid sy); menH (2-succinyl-6-hydroxy-2, 4-cyclohexadiene-1-carboxylate synthase); menB (1,4-dihydroxy-2-naphthoyl-CoA synthase); ODC03487.1 (O-succinylbenzoate synthase); ODC03690.1 (Hypothetical protein); ODC03823.1 (Hypothetical protein); ODC03824.1 (Hypothetical protein); BFW38_10000 (Hypothetical protein); ODC03828.1 (Non-ribosomal peptide synthetase); ODC03829.1 (Ornithine monooxygenase); ODC04075.1 (C4-dicarboxylate ABC transporter); ODC04609.1 (Hypothetical protein); ODC05542.1 (dTDP-glucose 4,6-dehydratase); ODC04917.1 (TonB-dependent receptor); ODC04918.1 (Hypothetical protein); ODC05010.1 (2,3-dihydroxybenzoate-AMP ligase); ODC05011.1 (Hypothetical protein); BFW38_17200 (Non-ribosomal peptide synthetase); ODC05558.1 (Hypothetical protein); ODC05013.1 (Isochorismate-pyruvate lyase); ODC05559.1 (Hypothetical protein)
Secondary metabolite biosynthetic process, and Esterase-like: ODC05139.1 (Multidrug ABC transporter permease/ATP-binding protein); ODC05157.1 (Esterase); ODC02926.1 (Hypothetical protein); ODC03823.1 (Hypothetical protein); ODC03824.1 (Hypothetical protein); BFW38_10000 (Hypothetical protein); ODC03828.1 (Non-ribosomal peptide synthetase); ODC03829.1 (Ornithine monooxygenase); ODC04075.1 (C4-dicarboxylate ABC transporter); ODC04609.1 (Hypothetical protein); ODC05542.1 (dTDP-glucose 4,6-dehydratase); ODC04917.1 (TonB-dependent receptor); ODC04918.1 (Hypothetical protein); ODC05010.1 (2,3-dihydroxybenzoate-AMP ligase); ODC05011.1 (Hypothetical protein); BFW38_17200 (Non-ribosomal peptide synthetase); ODC05558.1 (Hypothetical protein); ODC05013.1 (Isochorismate-pyruvate lyase)
Secondary metabolite biosynthetic process, and NAD(P)H-binding: ODC05139.1 (Multidrug ABC transporter permease/ATP-binding protein); ODC02926.1 (Hypothetical protein); ODC03823.1 (Hypothetical protein); ODC03824.1 (Hypothetical protein); BFW38_10000 (Hypothetical protein); ODC03828.1 (Non-ribosomal peptide synthetase); ODC03829.1 (Ornithine monooxygenase); ODC04609.1 (Hypothetical protein); ODC05010.1 (2,3-dihydroxybenzoate-AMP ligase); ODC05011.1 (Hypothetical protein); BFW38_17200 (Non-ribosomal peptide synthetase); ODC05558.1 (Hypothetical protein); ODC05013.1 (Isochorismate-pyruvate lyase)
Secondary metabolite biosynthetic process: ODC03823.1 (Hypothetical protein); BFW38_10000 (Hypothetical protein); ODC03828.1 (Non-ribosomal peptide synthetase); ODC04609.1 (Hypothetical protein); ODC05010.1 (2,3-dihydroxybenzoate-AMP ligase); ODC05011.1 (Hypothetical protein)
Esterase-like, and Alkaline phosphatase PhoX: ODC05157.1 (Esterase); ODC04075.1 (C4-dicarboxylate ABC transporter); ODC05542.1 (dTDP-glucose 4,6-dehydratase); ODC04917.1 (TonB-dependent receptor); ODC04918.1 (Hypothetical protein)
Menaquinone biosynthesis, and ADC synthase: menD (2-succinyl-5-enolpyruvyl-6-hydroxy-3- cyclohexene-1-carboxylic-acid sy); menH (2-succinyl-6-hydroxy-2, 4-cyclohexadiene-1-carboxylate synthase); menB (1,4-dihydroxy-2-naphthoyl-CoA synthase); ODC03487.1 (O-succinylbenzoate synthase); ODC05559.1 (Hypothetical protein)
Mixed, incl. ABC transporter, permease protein, BtuC-like, and Periplasmic binding protein: ODC02263.1 (rRNA (guanine-N1)-methyltransferase); ODC02264.1 (Hypothetical protein); ODC02266.1 (Hypothetical protein); ODC02267.1 (Hypothetical protein); ODC05089.1 (Ferric anguibactin receptor); ODC02268.1 (Ferric anguibactin-binding protein); ODC02269.1 (Iron ABC transporter ATP-binding protein); ODC02270.1 (Iron ABC transporter permease); ODC05090.1 (Iron ABC transporter permease); ODC02271.1 (TetR family transcriptional regulator); ODC02272.1 (Hypothetical protein); ODC05091.1 (Arsenate reductase); ODC02273.1 (Arsenical-resistance protein); ODC02400.1 (Hypothetical protein); ODC05110.1 (Hypothetical protein); ODC05171.1 (Hypothetical protein); ODC02931.1 (Iron ABC transporter substrate-binding protein); ODC02932.1 (Iron ABC transporter permease); ODC05186.1 (Iron ABC transporter ATP-binding protein); ODC03175.1 (Hypothetical protein); ODC03756.1 (Hypothetical protein); ODC05342.1 (FTR1 family iron permease); ODC03757.1 (Periplasmic lipoprotein involved in iron transport); ODC03758.1 (Hypothetical protein); ODC03759.1 (YajQ family cyclic di-GMP-binding protein); ODC04274.1 (Hypothetical protein); ODC05449.1 (ABC transporter substrate-binding protein); ODC05450.1 (ABC transporter permease); ODC04327.1 (Hypothetical protein); ODC04328.1 (Pseudoazurin); ODC04372.1 (Hypothetical protein); ODC04373.1 (ABC transporter); ODC05457.1 (ABC transporter permease); ODC04374.1 (ABC transporter permease); ODC05458.1 (ABC transporter substrate-binding protein); ODC05464.1 (ABC transporter substrate-binding protein); ODC05465.1 (Iron-siderophore ABC transporter permease); ODC04409.1 (Ferrichrome ABC transporter); ODC04436.1 (Hypothetical protein); ODC04437.1 (Iron-siderophore ABC transporter permease); ODC04438.1 (Hypothetical protein); ODC04439.1 (ABC transporter); ODC04444.1 (Iron-hydroxamate transporter ATP-binding subunit); ODC04445.1 (Hypothetical protein); ODC05470.1 (Fe3+-hydroxamate ABC transporter permease FhuB); BFW38_13820 (3,4-dihydroxy-2-butanone-4-phosphate synthase); ODC04449.1 (Iron ABC transporter); ODC05471.1 (Hypothetical protein); ODC04880.1 (Fe3+-hydroxamate ABC transporter permease FhuB); ODC04881.1 (Hypothetical protein); ODC05554.1 (Iron ABC transporter ATP-binding protein); ODC05555.1 (Iron ABC transporter permease); ODC05556.1 (Iron ABC transporter substrate-binding protein); ODC05560.1 (Fe(3+) dicitrate transport protein fecA); ODC05018.1 (ABC transporter substrate-binding protein)
Mixed, incl. ABC transporter, permease protein, BtuC-like, and Periplasmic binding protein: ODC02400.1 (Hypothetical protein); ODC05110.1 (Hypothetical protein); ODC05171.1 (Hypothetical protein); ODC02931.1 (Iron ABC transporter substrate-binding protein); ODC02932.1 (Iron ABC transporter permease); ODC05186.1 (Iron ABC transporter ATP-binding protein); ODC03175.1 (Hypothetical protein); ODC03756.1 (Hypothetical protein); ODC05342.1 (FTR1 family iron permease); ODC03757.1 (Periplasmic lipoprotein involved in iron transport); ODC03758.1 (Hypothetical protein); ODC03759.1 (YajQ family cyclic di-GMP-binding protein); ODC04274.1 (Hypothetical protein); ODC05449.1 (ABC transporter substrate-binding protein); ODC05450.1 (ABC transporter permease); ODC04327.1 (Hypothetical protein); ODC04328.1 (Pseudoazurin); ODC04373.1 (ABC transporter); ODC05457.1 (ABC transporter permease); ODC04374.1 (ABC transporter permease); ODC05458.1 (ABC transporter substrate-binding protein); ODC05464.1 (ABC transporter substrate-binding protein); ODC05465.1 (Iron-siderophore ABC transporter permease); ODC04409.1 (Ferrichrome ABC transporter); ODC04436.1 (Hypothetical protein); ODC04437.1 (Iron-siderophore ABC transporter permease); ODC04438.1 (Hypothetical protein); ODC04439.1 (ABC transporter); ODC04444.1 (Iron-hydroxamate transporter ATP-binding subunit); ODC04445.1 (Hypothetical protein); ODC05470.1 (Fe3+-hydroxamate ABC transporter permease FhuB); BFW38_13820 (3,4-dihydroxy-2-butanone-4-phosphate synthase); ODC04449.1 (Iron ABC transporter); ODC05471.1 (Hypothetical protein); ODC04880.1 (Fe3+-hydroxamate ABC transporter permease FhuB); ODC04881.1 (Hypothetical protein); ODC05554.1 (Iron ABC transporter ATP-binding protein); ODC05555.1 (Iron ABC transporter permease); ODC05556.1 (Iron ABC transporter substrate-binding protein); ODC05560.1 (Fe(3+) dicitrate transport protein fecA); ODC05018.1 (ABC transporter substrate-binding protein)
ABC transporter, permease protein, BtuC-like, and Periplasmic binding protein: ODC02400.1 (Hypothetical protein); ODC05110.1 (Hypothetical protein); ODC05171.1 (Hypothetical protein); ODC02931.1 (Iron ABC transporter substrate-binding protein); ODC02932.1 (Iron ABC transporter permease); ODC05186.1 (Iron ABC transporter ATP-binding protein); ODC03175.1 (Hypothetical protein); ODC04274.1 (Hypothetical protein); ODC05449.1 (ABC transporter substrate-binding protein); ODC05450.1 (ABC transporter permease); ODC04327.1 (Hypothetical protein); ODC04328.1 (Pseudoazurin); ODC04373.1 (ABC transporter); ODC05457.1 (ABC transporter permease); ODC04374.1 (ABC transporter permease); ODC05458.1 (ABC transporter substrate-binding protein); ODC05464.1 (ABC transporter substrate-binding protein); ODC05465.1 (Iron-siderophore ABC transporter permease); ODC04409.1 (Ferrichrome ABC transporter); ODC04436.1 (Hypothetical protein); ODC04437.1 (Iron-siderophore ABC transporter permease); ODC04438.1 (Hypothetical protein); ODC04439.1 (ABC transporter); ODC04444.1 (Iron-hydroxamate transporter ATP-binding subunit); ODC04445.1 (Hypothetical protein); ODC05470.1 (Fe3+-hydroxamate ABC transporter permease FhuB); BFW38_13820 (3,4-dihydroxy-2-butanone-4-phosphate synthase); ODC04449.1 (Iron ABC transporter); ODC05471.1 (Hypothetical protein); ODC04880.1 (Fe3+-hydroxamate ABC transporter permease FhuB); ODC04881.1 (Hypothetical protein); ODC05554.1 (Iron ABC transporter ATP-binding protein); ODC05555.1 (Iron ABC transporter permease); ODC05556.1 (Iron ABC transporter substrate-binding protein)
ABC transporter, permease protein, BtuC-like, and Periplasmic binding protein: ODC02400.1 (Hypothetical protein); ODC05110.1 (Hypothetical protein); ODC02931.1 (Iron ABC transporter substrate-binding protein); ODC02932.1 (Iron ABC transporter permease); ODC05186.1 (Iron ABC transporter ATP-binding protein); ODC03175.1 (Hypothetical protein); ODC04373.1 (ABC transporter); ODC05457.1 (ABC transporter permease); ODC04374.1 (ABC transporter permease); ODC05458.1 (ABC transporter substrate-binding protein); ODC05464.1 (ABC transporter substrate-binding protein); ODC05465.1 (Iron-siderophore ABC transporter permease); ODC04409.1 (Ferrichrome ABC transporter); ODC04436.1 (Hypothetical protein); ODC04437.1 (Iron-siderophore ABC transporter permease); ODC04438.1 (Hypothetical protein); ODC04439.1 (ABC transporter); ODC04444.1 (Iron-hydroxamate transporter ATP-binding subunit); ODC04445.1 (Hypothetical protein); ODC05470.1 (Fe3+-hydroxamate ABC transporter permease FhuB); BFW38_13820 (3,4-dihydroxy-2-butanone-4-phosphate synthase); ODC04449.1 (Iron ABC transporter); ODC05471.1 (Hypothetical protein); ODC04880.1 (Fe3+-hydroxamate ABC transporter permease FhuB); ODC04881.1 (Hypothetical protein); ODC05554.1 (Iron ABC transporter ATP-binding protein); ODC05555.1 (Iron ABC transporter permease); ODC05556.1 (Iron ABC transporter substrate-binding protein)
ABC transporter, permease protein, BtuC-like, and Periplasmic binding protein: ODC02931.1 (Iron ABC transporter substrate-binding protein); ODC02932.1 (Iron ABC transporter permease); ODC05186.1 (Iron ABC transporter ATP-binding protein); ODC04373.1 (ABC transporter); ODC05457.1 (ABC transporter permease); ODC04374.1 (ABC transporter permease); ODC05458.1 (ABC transporter substrate-binding protein); ODC05464.1 (ABC transporter substrate-binding protein); ODC05465.1 (Iron-siderophore ABC transporter permease); ODC04409.1 (Ferrichrome ABC transporter); ODC04436.1 (Hypothetical protein); ODC04437.1 (Iron-siderophore ABC transporter permease); ODC04438.1 (Hypothetical protein); ODC04439.1 (ABC transporter); ODC04444.1 (Iron-hydroxamate transporter ATP-binding subunit); ODC04445.1 (Hypothetical protein); ODC05470.1 (Fe3+-hydroxamate ABC transporter permease FhuB); ODC04880.1 (Fe3+-hydroxamate ABC transporter permease FhuB); ODC04881.1 (Hypothetical protein); ODC05554.1 (Iron ABC transporter ATP-binding protein); ODC05555.1 (Iron ABC transporter permease); ODC05556.1 (Iron ABC transporter substrate-binding protein)
FecCD transport family, and Periplasmic binding protein: ODC04373.1 (ABC transporter); ODC05457.1 (ABC transporter permease); ODC04374.1 (ABC transporter permease); ODC05458.1 (ABC transporter substrate-binding protein); ODC04436.1 (Hypothetical protein); ODC04437.1 (Iron-siderophore ABC transporter permease); ODC04438.1 (Hypothetical protein); ODC04439.1 (ABC transporter); ODC04444.1 (Iron-hydroxamate transporter ATP-binding subunit); ODC04445.1 (Hypothetical protein); ODC05470.1 (Fe3+-hydroxamate ABC transporter permease FhuB); ODC04880.1 (Fe3+-hydroxamate ABC transporter permease FhuB); ODC04881.1 (Hypothetical protein)
Mixed, incl. FecCD transport family, and Primary amino compound metabolic process: ODC04373.1 (ABC transporter); ODC05457.1 (ABC transporter permease); ODC04374.1 (ABC transporter permease); ODC05458.1 (ABC transporter substrate-binding protein); ODC04444.1 (Iron-hydroxamate transporter ATP-binding subunit); ODC04445.1 (Hypothetical protein); ODC05470.1 (Fe3+-hydroxamate ABC transporter permease FhuB)
Mixed, incl. Periplasmic binding protein, and ABC 3 transport family: ODC02931.1 (Iron ABC transporter substrate-binding protein); ODC02932.1 (Iron ABC transporter permease); ODC05186.1 (Iron ABC transporter ATP-binding protein); ODC05464.1 (ABC transporter substrate-binding protein); ODC05465.1 (Iron-siderophore ABC transporter permease); ODC04409.1 (Ferrichrome ABC transporter)
FecCD transport family, and Periplasmic binding protein: ODC02400.1 (Hypothetical protein); ODC05110.1 (Hypothetical protein); BFW38_13820 (3,4-dihydroxy-2-butanone-4-phosphate synthase); ODC04449.1 (Iron ABC transporter); ODC05471.1 (Hypothetical protein)
Mixed, incl. mRNA processing, and K Homology domain, type 2: ODC03763.1 (Hypothetical protein); pdxJ (Pyridoxine 5'-phosphate synthase); recO (DNA repair protein RecO); era (GTPase Era); rnc (Ribonuclease III)
Mixed, incl. 4Fe-4S binding domain, and Photosynthesis: ODC03756.1 (Hypothetical protein); ODC05342.1 (FTR1 family iron permease); ODC03757.1 (Periplasmic lipoprotein involved in iron transport); ODC03758.1 (Hypothetical protein); ODC03759.1 (YajQ family cyclic di-GMP-binding protein)
Mixed, incl. Type 1 protein exporter, and Periplasmic binding protein: ODC02266.1 (Hypothetical protein); ODC02267.1 (Hypothetical protein); ODC05089.1 (Ferric anguibactin receptor); ODC02268.1 (Ferric anguibactin-binding protein); ODC02269.1 (Iron ABC transporter ATP-binding protein); ODC02270.1 (Iron ABC transporter permease); ODC05090.1 (Iron ABC transporter permease); ODC02271.1 (TetR family transcriptional regulator); ODC02272.1 (Hypothetical protein); ODC05091.1 (Arsenate reductase); ODC02273.1 (Arsenical-resistance protein); ODC04372.1 (Hypothetical protein)
Periplasmic binding protein, and Cobalamin transport: ODC02268.1 (Ferric anguibactin-binding protein); ODC02269.1 (Iron ABC transporter ATP-binding protein); ODC02270.1 (Iron ABC transporter permease); ODC05090.1 (Iron ABC transporter permease); ODC04372.1 (Hypothetical protein)
Mixed, incl. Cellular iron ion homeostasis, and Yip1 domain: ODC05083.1 (Heme oxygenase); ODC02383.1 ((2Fe-2S)-binding protein); ODC02384.1 (Bacterioferritin); ODC05187.1 (Pseudoazurin); ODC05188.1 (Hypothetical protein); ODC02933.1 (Histidine kinase); ODC03014.1 (Hypothetical protein); ODC03075.1 (Hypothetical protein); ODC03076.1 (Amino acid permease); ODC05213.1 (Hypothetical protein); ODC03451.1 (Antibiotic biosynthesis monooxygenase); ODC04875.1 (Bacterioferritin)
Iron storage, and Tetrapyrrole catabolic process: ODC05083.1 (Heme oxygenase); ODC02383.1 ((2Fe-2S)-binding protein); ODC02384.1 (Bacterioferritin); ODC03451.1 (Antibiotic biosynthesis monooxygenase); ODC04875.1 (Bacterioferritin)
Mixed, incl. DNA binding HTH domain, AraC-type, and GNAT domain: ODC05088.1 (Transcriptional regulator); ODC02287.1 (4-hydroxyphenylacetate catabolism regulatory protein HpaA); ODC02299.1 (Hypothetical protein); ODC02300.1 (Hypothetical protein); ODC05118.1 (AraC family transcriptional regulator); zapE (ATPase); ODC02765.1 (GNAT family N-acetyltransferase); ODC02800.1 (Hypothetical protein); ODC02801.1 (Hypothetical protein); ODC02802.1 (MFS transporter); ODC02813.1 (AraC family transcriptional regulator); ODC02827.1 (Hypothetical protein); ODC02828.1 (GNAT family N-acetyltransferase); ODC02841.1 (Hypothetical protein); ODC02917.1 (Hypothetical protein); ODC02918.1 (Hypothetical protein); ODC03062.1 (Hypothetical protein); ODC03095.1 (Ethanolamine ammonia-lyase); ODC03096.1 (Ethanolamine ammonia-lyase); ODC03098.1 (Hypothetical protein); ODC05260.1 (AraC family transcriptional regulator); ectA (Diaminobutyrate acetyltransferase); ODC03383.1 (Diaminobutyrate--2-oxoglutarate transaminase); ectC (L-ectoine synthase); ODC03455.1 (Hypothetical protein); ODC03665.1 (Hypothetical protein); ODC03800.1 (XRE family transcriptional regulator); ODC04019.1 (GntR family transcriptional regulator); ODC04073.1 (Hypothetical protein); ODC05402.1 (AraC family transcriptional regulator); ODC04079.1 (Hypothetical protein); ODC04080.1 (Hypothetical protein); ODC04340.1 (Hypothetical protein); ODC04341.1 (Isochorismatase); ODC05456.1 (AraC family transcriptional regulator); BFW38_13450 (Hypothetical protein); ODC04387.1 (Hypothetical protein); ODC04388.1 (Hypothetical protein); ODC04434.1 (Hypothetical protein); ODC04441.1 (Hypothetical protein); ODC04442.1 (Hypothetical protein); ODC05481.1 (Hypothetical protein); ODC04509.1 (Hypothetical protein); ODC04511.1 (Hypothetical protein); ODC04514.1 (Deoxycytidine triphosphate deaminase); ODC04557.1 (TetR family transcriptional regulator); ODC04627.1 (AraC family transcriptional regulator); ODC04780.1 (Hypothetical protein); ODC04878.1 (Ethanolamine permease); ODC04916.1 (Hypothetical protein); ODC05009.1 (AraC family transcriptional regulator); ODC05035.1 (Hypothetical protein)
DNA binding HTH domain, AraC-type, and GNAT domain: ODC05088.1 (Transcriptional regulator); ODC02287.1 (4-hydroxyphenylacetate catabolism regulatory protein HpaA); ODC02299.1 (Hypothetical protein); ODC02300.1 (Hypothetical protein); ODC05118.1 (AraC family transcriptional regulator); zapE (ATPase); ODC02765.1 (GNAT family N-acetyltransferase); ODC02800.1 (Hypothetical protein); ODC02801.1 (Hypothetical protein); ODC02802.1 (MFS transporter); ODC02813.1 (AraC family transcriptional regulator); ODC02827.1 (Hypothetical protein); ODC02828.1 (GNAT family N-acetyltransferase); ODC02841.1 (Hypothetical protein); ODC02917.1 (Hypothetical protein); ODC02918.1 (Hypothetical protein); ODC03062.1 (Hypothetical protein); ODC03095.1 (Ethanolamine ammonia-lyase); ODC03096.1 (Ethanolamine ammonia-lyase); ODC03098.1 (Hypothetical protein); ODC05260.1 (AraC family transcriptional regulator); ectA (Diaminobutyrate acetyltransferase); ODC03383.1 (Diaminobutyrate--2-oxoglutarate transaminase); ectC (L-ectoine synthase); ODC03455.1 (Hypothetical protein); ODC03665.1 (Hypothetical protein); ODC03800.1 (XRE family transcriptional regulator); ODC04019.1 (GntR family transcriptional regulator); ODC04073.1 (Hypothetical protein); ODC05402.1 (AraC family transcriptional regulator); ODC04079.1 (Hypothetical protein); ODC04080.1 (Hypothetical protein); ODC04340.1 (Hypothetical protein); ODC04341.1 (Isochorismatase); ODC05456.1 (AraC family transcriptional regulator); ODC04434.1 (Hypothetical protein); ODC04441.1 (Hypothetical protein); ODC04442.1 (Hypothetical protein); ODC04557.1 (TetR family transcriptional regulator); ODC04627.1 (AraC family transcriptional regulator); ODC04780.1 (Hypothetical protein); ODC04878.1 (Ethanolamine permease); ODC04916.1 (Hypothetical protein); ODC05009.1 (AraC family transcriptional regulator); ODC05035.1 (Hypothetical protein)
DNA binding HTH domain, AraC-type, and GNAT domain: ODC05088.1 (Transcriptional regulator); ODC02287.1 (4-hydroxyphenylacetate catabolism regulatory protein HpaA); ODC02299.1 (Hypothetical protein); ODC05118.1 (AraC family transcriptional regulator); zapE (ATPase); ODC02765.1 (GNAT family N-acetyltransferase); ODC02813.1 (AraC family transcriptional regulator); ODC02827.1 (Hypothetical protein); ODC02828.1 (GNAT family N-acetyltransferase); ODC02841.1 (Hypothetical protein); ODC02917.1 (Hypothetical protein); ODC02918.1 (Hypothetical protein); ODC03062.1 (Hypothetical protein); ODC03098.1 (Hypothetical protein); ODC05260.1 (AraC family transcriptional regulator); ectA (Diaminobutyrate acetyltransferase); ODC03383.1 (Diaminobutyrate--2-oxoglutarate transaminase); ectC (L-ectoine synthase); ODC03455.1 (Hypothetical protein); ODC03665.1 (Hypothetical protein); ODC03800.1 (XRE family transcriptional regulator); ODC04019.1 (GntR family transcriptional regulator); ODC04073.1 (Hypothetical protein); ODC05402.1 (AraC family transcriptional regulator); ODC04079.1 (Hypothetical protein); ODC04080.1 (Hypothetical protein); ODC04340.1 (Hypothetical protein); ODC04341.1 (Isochorismatase); ODC05456.1 (AraC family transcriptional regulator); ODC04434.1 (Hypothetical protein); ODC04441.1 (Hypothetical protein); ODC04442.1 (Hypothetical protein); ODC04557.1 (TetR family transcriptional regulator); ODC04627.1 (AraC family transcriptional regulator); ODC04780.1 (Hypothetical protein); ODC04916.1 (Hypothetical protein); ODC05009.1 (AraC family transcriptional regulator); ODC05035.1 (Hypothetical protein)
DNA binding HTH domain, AraC-type, and SnoaL-like domain: ODC05088.1 (Transcriptional regulator); ODC02299.1 (Hypothetical protein); ODC05118.1 (AraC family transcriptional regulator); ODC02813.1 (AraC family transcriptional regulator); ODC02841.1 (Hypothetical protein); ODC03062.1 (Hypothetical protein); ODC03098.1 (Hypothetical protein); ODC05260.1 (AraC family transcriptional regulator); ODC03455.1 (Hypothetical protein); ODC03665.1 (Hypothetical protein); ODC05402.1 (AraC family transcriptional regulator); ODC04079.1 (Hypothetical protein); ODC04080.1 (Hypothetical protein); ODC04340.1 (Hypothetical protein); ODC04341.1 (Isochorismatase); ODC05456.1 (AraC family transcriptional regulator); ODC04434.1 (Hypothetical protein); ODC04441.1 (Hypothetical protein); ODC04442.1 (Hypothetical protein); ODC04557.1 (TetR family transcriptional regulator); ODC04627.1 (AraC family transcriptional regulator); ODC04916.1 (Hypothetical protein); ODC05009.1 (AraC family transcriptional regulator)
DNA binding HTH domain, AraC-type: ODC05088.1 (Transcriptional regulator); ODC02299.1 (Hypothetical protein); ODC05118.1 (AraC family transcriptional regulator); ODC02813.1 (AraC family transcriptional regulator); ODC02841.1 (Hypothetical protein); ODC03062.1 (Hypothetical protein); ODC03098.1 (Hypothetical protein); ODC05260.1 (AraC family transcriptional regulator); ODC03455.1 (Hypothetical protein); ODC03665.1 (Hypothetical protein); ODC04340.1 (Hypothetical protein); ODC04341.1 (Isochorismatase); ODC05456.1 (AraC family transcriptional regulator); ODC04434.1 (Hypothetical protein); ODC04627.1 (AraC family transcriptional regulator); ODC04916.1 (Hypothetical protein); ODC05009.1 (AraC family transcriptional regulator)
DNA binding HTH domain, AraC-type: ODC05088.1 (Transcriptional regulator); ODC02299.1 (Hypothetical protein); ODC05118.1 (AraC family transcriptional regulator); ODC02841.1 (Hypothetical protein); ODC03062.1 (Hypothetical protein); ODC03098.1 (Hypothetical protein); ODC03455.1 (Hypothetical protein); ODC05456.1 (AraC family transcriptional regulator); ODC04434.1 (Hypothetical protein); ODC04916.1 (Hypothetical protein); ODC05009.1 (AraC family transcriptional regulator)
